Organism: Candidatus Rhabdochlamydia porcellionis 15C, genome GCF_015356815.2 (Chlamydiota); 4 of 11 orthologous groups of one pathway present.

- NrdB, Ribonucleotide reductase beta subunit (COG0208; EC 1.17.4.1): RHAB15C_RS02160 (WP_281422365.1, 357 aa)
- NrdA, Ribonucleotide reductase alpha subunit (COG0209; EC 1.17.4.1): RHAB15C_RS02165 (WP_246587597.1, 1060 aa)
- Tdk, Thymidine kinase (COG1435; EC 2.7.1.21): RHAB15C_RS02790 (WP_194845756.1, 194 aa)
- Udp, Uridine phosphorylase (COG2820; EC 2.4.2.3): RHAB15C_RS02255 (WP_194844905.1, 256 aa)
Not found in this genome: Cdd (COG0295), SsnA (COG0402), Upp (COG0035), PyrR (COG2065), Udk (COG0572), DeoA (COG0213), URH1 (COG1957)

Pathway or system: Pyrimidine salvage.
